L-valine biosynthesis in Sulfurimonas hongkongensis

Class: Amino-acid biosynthesis. Proteins placed by automatic annotation (unreviewed entries).

Sub-pathway: L-valine from pyruvate
Step 1 of 4: acetolactate synthase (EC 2.2.1.6). Genes: M947_00740 (T0JH00), M947_00735 (T0KTM6)
  2 pyruvate + H(+) = (2S)-2-acetolactate + CO2 [RHEA:25249]
Step 2 of 4: ketol-acid reductoisomerase (NADP(+)) (EC 1.1.1.86); ketol-acid reductoisomerase [NAD(P)(+)] (EC 1.1.1.383). Genes: ilvC (M947_03800, T0L300)
  (2R)-2,3-dihydroxy-3-methylbutanoate + NADP(+) = (2S)-2-acetolactate + NADPH + H(+) [RHEA:22068]
  (2R,3R)-2,3-dihydroxy-3-methylpentanoate + NADP(+) = (S)-2-ethyl-2-hydroxy-3-oxobutanoate + NADPH + H(+) [RHEA:13493]
Step 3 of 4: dihydroxy-acid dehydratase (EC 4.2.1.9). Genes: ilvD (M947_05840, T0JRM2)
  (2R)-2,3-dihydroxy-3-methylbutanoate = 3-methyl-2-oxobutanoate + H2O [RHEA:24809]
  (2R,3R)-2,3-dihydroxy-3-methylpentanoate = (S)-3-methyl-2-oxopentanoate + H2O [RHEA:27694]
Step 4 of 4: branched-chain-amino-acid transaminase (EC 2.6.1.42). Genes: ilvE (M947_07740, T0L0N9)
  L-leucine + 2-oxoglutarate = 4-methyl-2-oxopentanoate + L-glutamate [RHEA:18321]
  L-isoleucine + 2-oxoglutarate = (S)-3-methyl-2-oxopentanoate + L-glutamate [RHEA:24801]
  L-valine + 2-oxoglutarate = 3-methyl-2-oxobutanoate + L-glutamate [RHEA:24813]
